Pectin degradation in Bacteroides faecalis

Class: Glycan metabolism. Proteins placed by automatic annotation (unreviewed entries).

Sub-pathway: 2-dehydro-3-deoxy-D-gluconate from pectin
Step 4 of 5: 5-dehydro-4-deoxy-D-glucuronate isomerase (EC 5.3.1.17). Genes: kduI1 (KGMB02408_26890, A0A401LW48), kduI2 (KGMB02408_39520, A0A401LZU0)
  5-dehydro-4-deoxy-D-glucuronate = 3-deoxy-D-glycero-2,5-hexodiulosonate [RHEA:23896]
